Coenzyme A biosynthesis in Flavobacterium crassostreae

Class: Cofactor biosynthesis. Proteins placed by automatic annotation (unreviewed entries).

Sub-pathway: CoA from (R)-pantothenate
Step 1 of 5: pantothenate kinase (EC 2.7.1.33). Genes: coaX (LPBF_09160, A0A1B9E000)
  (R)-pantothenate + ATP = (R)-4'-phosphopantothenate + ADP + H(+) [RHEA:16373]
Step 3 of 5: phosphopantothenoylcysteine decarboxylase (EC 4.1.1.36); phosphopantothenate--cysteine ligase (CTP) (EC 6.3.2.5). Genes: coaBC (LPBF_01045, A0A1B9E9I6)
  N-[(R)-4-phosphopantothenoyl]-L-cysteine + H(+) = (R)-4'-phosphopantetheine + CO2 [RHEA:16793]
  (R)-4'-phosphopantothenate + L-cysteine + CTP = N-[(R)-4-phosphopantothenoyl]-L-cysteine + CMP + diphosphate + H(+) [RHEA:19397]
Step 4 of 5: pantetheine-phosphate adenylyltransferase (EC 2.7.7.3). Genes: coaD (LPBF_09550, A0A1B9DYU2)
  (R)-4'-phosphopantetheine + ATP + H(+) = 3'-dephospho-CoA + diphosphate [RHEA:19801]
Step 5 of 5: dephospho-CoA kinase (EC 2.7.1.24). Genes: coaE (LPBF_01015, A0A1B9E9I7)
  3'-dephospho-CoA + ATP = ADP + CoA + H(+) [RHEA:18245]
